L-proline biosynthesis in Niastella yeongjuensis

Class: Amino-acid biosynthesis. Proteins placed by automatic annotation (unreviewed entries).

Sub-pathway: L-glutamate 5-semialdehyde from L-glutamate
Step 2 of 2: glutamate-5-semialdehyde dehydrogenase (EC 1.2.1.41). Genes: proA (A4H97_30765, A0A1V9ENL8)
  L-glutamate 5-semialdehyde + phosphate + NADP(+) = L-glutamyl 5-phosphate + NADPH + H(+) [RHEA:19541]

Sub-pathway: L-proline from L-glutamate 5-semialdehyde
Step 1 of 1: pyrroline-5-carboxylate reductase (EC 1.5.1.2). Genes: proC (A4H97_26350, A0A1V9F0C0)
  L-proline + NAD(+) = (S)-1-pyrroline-5-carboxylate + NADH + 2 H(+) [RHEA:14105]
  L-proline + NADP(+) = (S)-1-pyrroline-5-carboxylate + NADPH + 2 H(+) [RHEA:14109]

Not placed at a step:
Other members. Genes: A4H97_12000 (A0A1V9E9V9)
